RNA polymerase in Thalassotalea crassostreae LPB0090

Genome GCF_001831495.1 (Gammaproteobacteria); 7 of 16 orthologous groups present.

- RpoA, DNA-directed RNA polymerase, alpha subunit/40 kD subunit (COG0202): LT090_RS02220 (WP_068544988.1, 329 aa)
- RpoB, DNA-directed RNA polymerase, beta subunit/140 kD subunit (COG0085): LT090_RS02000 (WP_068546805.1, 1342 aa)
- RpoC, DNA-directed RNA polymerase, beta' subunit/160 kD subunit (COG0086): LT090_RS02005 (WP_068546804.1, 1407 aa)
- RpoD, DNA-directed RNA polymerase, sigma subunit (sigma70/sigma32) (COG0568): LT090_RS00320 (WP_068546260.1, 288 aa), LT090_RS03275 (WP_068544702.1, 610 aa), LT090_RS03960 (WP_082897133.1, 316 aa)
- RpoE, DNA-directed RNA polymerase specialized sigma subunit, sigma24 family (COG1595): LT090_RS04495 (WP_068546731.1, 192 aa), LT090_RS10610 (WP_226996467.1, 195 aa), LT090_RS11410 (WP_068547878.1, 172 aa), LT090_RS12280 (WP_068545683.1, 176 aa), LT090_RS12555 (WP_068545633.1, 182 aa), LT090_RS13450 (WP_068545952.1, 172 aa), LT090_RS13630 (WP_068545923.1, 215 aa), LT090_RS14400 (WP_068544516.1, 178 aa)
- RpoN, DNA-directed RNA polymerase specialized sigma subunit, sigma54 homolog (COG1508): LT090_RS02500 (WP_068544935.1, 498 aa)
- RpoZ, DNA-directed RNA polymerase, subunit K/omega (COG1758): LT090_RS00670 (WP_068546197.1, 91 aa)
Not found in this genome: RpoE (COG3343), RpoEps (COG5503), RpoF (COG1460), FliA (COG1191), RPB5 (COG2012), RPB7 (COG1095), RPB9 (COG1594), RPB11 (COG1761), RPC10 (COG1996)
